Putrescine degradation in Phascolarctos cinereus

Class: Amine and polyamine degradation. Proteins placed by automatic annotation (unreviewed entries).

Sub-pathway: N-acetylputrescine from putrescine
Step 1 of 1: diamine N-acetyltransferase (EC 2.3.1.57). Genes: SAT1 (A0A6P5KLP8)
  an alkane-alpha,omega-diamine + acetyl-CoA = an N-acetylalkane-alpha,omega-diamine + CoA + H(+) [RHEA:11116]
  spermine + acetyl-CoA = N(1)-acetylspermine + CoA + H(+) [RHEA:33099]
  spermidine + acetyl-CoA = N(1)-acetylspermidine + CoA + H(+) [RHEA:28150]
